EMBL GEMs Herminiimonas arsenicoxydans: Threonine and Lysine Metabolism
Organism: Herminiimonas arsenicoxydans
13 reactions and 15 genes.
The model file names no subsystems; reactions are grouped by the subsystem or pathway that their identifiers have in BiGG, VMH, KEGG or MetaCyc, so a group may be only a fragment of its pathway.

reaction | equation | compartment | EC | gene rule | PMID
Aspartate-semialdehyde dehydrogenase | L-Aspartate 4-semialdehyde + NADP+ + Phosphate <=> 4-Phospho-L-aspartate + H+ + NADPH | cytosol | 1.2.1.11 | WP_083780996.1 | -
Aspartate kinase | L-Aspartate + ATP <=> 4-Phospho-L-aspartate + ADP | cytosol | 2.7.2.4 | WP_011870798.1 | -
L-allo-threonine dehydrogenase | L-Allo-threonine + NADP+ <=> L-2-Amino-3-oxobutanoate + H+ + NADPH | cytosol | 1.1.1.381 | WP_011869681.1 or WP_011871796.1 | -
Dihydrodipicolinate synthase | L-Aspartate 4-semialdehyde + Pyruvate => 2,3-Dihydrodipicolinate + H+ + 2 H2O | cytosol | - | WP_011871583.1 | -
Dihydrodipicolinate reductase (NADPH) | 2,3-Dihydrodipicolinate + H+ + NADPH => NADP+ + 2,3,4,5-Tetrahydrodipicolinate | cytosol | 1.3.1.26 | WP_011872037.1 | -
Tetrahydrodipicolinate succinylase | H2O + Succinyl-CoA + 2,3,4,5-Tetrahydrodipicolinate => CoA + N-Succinyl-2-L-amino-6-oxoheptanedioate | cytosol | 2.3.1.117 | WP_011870831.1 | -
Succinyldiaminopimelate transaminase | 2-Oxoglutarate + N-Succinyl-LL-2,6-diaminoheptanedioate <=> L-Glutamate + N-Succinyl-2-L-amino-6-oxoheptanedioate | cytosol | 2.6.1.17 | WP_011870289.1 or WP_041322261.1 | -
Homoserine kinase | ATP + L-Homoserine => ADP + H+ + O-Phospho-L-homoserine | cytosol | 2.7.1.39 | WP_041322002.1 | -
Threonine synthase | H2O + O-Phospho-L-homoserine => Phosphate + L-Threonine | cytosol | 4.2.3.1 | WP_011871558.1 | -
Succinyl-diaminopimelate desuccinylase | H2O + N-Succinyl-LL-2,6-diaminoheptanedioate => LL-2,6-Diaminoheptanedioate + Succinate | cytosol | 3.5.1.18 | WP_011870828.1 | -
Diaminopimelate epimerase | LL-2,6-Diaminoheptanedioate <=> Meso-2,6-Diaminoheptanedioate | cytosol | 5.1.1.7 | WP_041322712.1 | -
Diaminopimelate decarboxylase | Meso-2,6-Diaminoheptanedioate + H+ => CO2 + L-Lysine | cytosol | 4.1.1.20 | WP_011872493.1 | -
Lysine decarboxylase | H+ + L-Lysine => 1,5-Diaminopentane + CO2 | cytosol | 4.1.1.18 | WP_011870570.1 | -

Genes: WP_083780996.1, WP_011870798.1, WP_011869681.1, WP_011871796.1, WP_011872493.1, WP_041322712.1, WP_011872037.1, WP_011871583.1, WP_041322002.1, WP_011870570.1, WP_011870828.1, WP_011870289.1, WP_041322261.1, WP_011870831.1, WP_011871558.1